Peptidoglycan biosynthesis in Microbacterium testaceum

Class: Cell wall biogenesis. Proteins placed by automatic annotation (unreviewed entries).

Member: D-alanine--D-alanine ligase (EC 6.3.2.4). Genes: ddl (DC432_04235, A0A2T7WSY8), ddl (MTE01_31100, A0A4Y3QPF9)
  2 D-alanine + ATP = D-alanyl-D-alanine + ADP + phosphate + H(+) [RHEA:11224]
Member: UDP-N-acetylmuramate dehydrogenase (EC 1.3.1.98). Genes: murB (DC432_00850, A0A2T7WWZ6), murB (MTE01_23520, A0A4Y3QNN5)
  UDP-N-acetyl-alpha-D-muramate + NADP(+) = UDP-N-acetyl-3-O-(1-carboxyvinyl)-alpha-D-glucosamine + NADPH + H(+) [RHEA:12248]
Member: glutamate racemase (EC 5.1.1.3). Genes: murI (DC432_04610, A0A2T7WUD1), murI (MTE01_20250, A0A4Y3QPP6)
  L-glutamate = D-glutamate [RHEA:12813]
Member: UDP-N-acetylmuramoyl-L-alanine--D-glutamate ligase (EC 6.3.2.9). Genes: murD (DC432_02490, A0A2T7WW91), murD (MTE01_07490, A0A4Y3QHZ3)
  UDP-N-acetyl-alpha-D-muramoyl-L-alanine + D-glutamate + ATP = UDP-N-acetyl-alpha-D-muramoyl-L-alanyl-D-glutamate + ADP + phosphate + H(+) [RHEA:16429]
Member: UDP-N-acetylglucosamine 1-carboxyvinyltransferase (EC 2.5.1.7). Genes: murA (DC432_04250, A0A2T7WT02), murA (MTE01_31070, A0A4Y3QPS2)
  phosphoenolpyruvate + UDP-N-acetyl-alpha-D-glucosamine = UDP-N-acetyl-3-O-(1-carboxyvinyl)-alpha-D-glucosamine + phosphate [RHEA:18681]
Member: UDP-N-acetylmuramate--L-alanine ligase (EC 6.3.2.8). Genes: murC (DC432_02475, A0A2T7WWA0), murC (MTE01_07520, A0A4Y3QIV5)
  UDP-N-acetyl-alpha-D-muramate + L-alanine + ATP = UDP-N-acetyl-alpha-D-muramoyl-L-alanine + ADP + phosphate + H(+) [RHEA:23372]
Member: UDP-N-acetylmuramoyl-tripeptide--D-alanyl-D-alanine ligase (EC 6.3.2.10). Genes: murF (DC432_02500, A0A2T7WWU8), murF (MTE01_07470, A0A4Y3QI20)
  D-alanyl-D-alanine + UDP-N-acetyl-alpha-D-muramoyl-L-alanyl-gamma-D-glutamyl-meso-2,6-diaminopimelate + ATP = UDP-N-acetyl-alpha-D-muramoyl-L-alanyl-gamma-D-glutamyl-meso-2,6-diaminopimeloyl-D-alanyl-D-alanine + ADP + phosphate + H(+) [RHEA:28374]
Member: phospho-N-acetylmuramoyl-pentapeptide-transferase (EC 2.7.8.13). Genes: mraY (DC432_02495, A0A2T7WXM1), mraY (MTE01_07480, A0A4Y3QJG6)
  UDP-N-acetyl-alpha-D-muramoyl-L-alanyl-gamma-D-glutamyl-meso-2,6-diaminopimeloyl-D-alanyl-D-alanine + di-trans,octa-cis-undecaprenyl phosphate = di-trans,octa-cis-undecaprenyl diphospho-N-acetyl-alpha-D-muramoyl-L-alanyl-D-glutamyl-meso-2,6-diaminopimeloyl-D-alanyl-D-alanine + UMP [RHEA:28386]
Member: undecaprenyldiphospho-muramoylpentapeptide beta-N-acetylglucosaminyltransferase (EC 2.4.1.227). Genes: murG (DC432_02480, A0A2T7WYC7), murG (MTE01_07510, A0A4Y3QHM9)
  di-trans,octa-cis-undecaprenyl diphospho-N-acetyl-alpha-D-muramoyl-L-alanyl-D-glutamyl-meso-2,6-diaminopimeloyl-D-alanyl-D-alanine + UDP-N-acetyl-alpha-D-glucosamine = di-trans,octa-cis-undecaprenyl diphospho-[N-acetyl-alpha-D-glucosaminyl-(1->4)]-N-acetyl-alpha-D-muramoyl-L-alanyl-D-glutamyl-meso-2,6-diaminopimeloyl-D-alanyl-D-alanine + UDP + H(+) [RHEA:31227]
Other members. Genes: DC432_00045 (A0A2T7WXF8), murE (DC432_02145, A0A2T7WY71), MTE01_02440 (A0A4Y3QH60), MTE01_05470 (A0A4Y3QHH3), murE (MTE01_05420, A0A4Y3QHY8), MTE01_13350 (A0A4Y3QMM2)
